One subsystem of Gut microbiome atlas model msp_0352, a genome-scale metabolic model of Oscillibacter sp. CAG:241 & CIM:MAG 164 1 (metagenomic species pangenome msp_0352): 11 reactions.
The model file names no subsystems; reactions are grouped by the subsystem or pathway that their identifiers have in BiGG, VMH, KEGG or MetaCyc, so a group may be only a fragment of its pathway.

reaction | equation | compartment | EC | gene rule | PMID
ATP:D-ribose 5-phosphotransferase | ATP + D-Ribose -> ADP + ribose-5-phosphate | cytosol | 2.7.1.15 | - | -
ATP:D-ribose-5-phosphate pyrophosphotransferase | ATP + ribose-5-phosphate -> AMP + PRPP | cytosol | 2.7.6.1 | - | -
D-Ribose-5-phosphate ketol-isomerase | ribose-5-phosphate <-> D-Ribulose5-phosphate | cytosol | 5.3.1.6 | - | -
6-Phospho-D-gluconate:NADP+ 2-oxidoreductase (decarboxylating) | NADP + 6-Phospho-D-gluconate <-> NADPH + CO2 + D-Ribulose5-phosphate | cytosol | 1.1.1.44 | - | -
D-Ribulose-5-phosphate 3-epimerase | D-Ribulose5-phosphate <-> D-Xylulose5-phosphate | cytosol | 5.1.3.1 | - | -
D-Xylulose 5-phosphate D-glyceraldehyde-3-phosphate-lyase | Phosphate + H+ + D-Xylulose5-phosphate -> H2O + Glyceraldehyde3-phosphate + Acetylphosphate | cytosol | 4.1.2.9 | - | -
2-Deoxy-D-ribose-5-phosphate acetaldehyde-lyase | deoxyribose-5-phosphate <-> Acetaldehyde + Glyceraldehyde3-phosphate | cytosol | 4.1.2.4 | - | -
Sedoheptulose-7-phosphate:D-glyceraldehyde-3-phosphate | Glyceraldehyde3-phosphate + Sedoheptulose7-phosphate -> ribose-5-phosphate + D-Xylulose5-phosphate | cytosol | 2.2.1.1 | - | -
D-Ribose 1,5-phosphomutase | Ribose 1-phosphate <-> ribose-5-phosphate | cytosol | 5.4.2.2, 5.4.2.7 | - | -
Sedoheptulose-7-phosphate:D-glyceraldehyde-3-phosphate | Glyceraldehyde3-phosphate + Sedoheptulose7-phosphate <-> D-fructose-6-phosphate + D-Erythrose4-phosphate | cytosol | 2.2.1.2 | - | -
ATP:2-dehydro-3-deoxy-D-gluconate 6-phosphotransferase | ATP + 2-keto-3-deoxygluconate -> ADP + 2-Keto-3-deoxy-6-phosphogluconate | cytosol | 2.7.1.45 | - | -

Subsystem: Pentose phosphate pathway